EMBL GEMs Bacillus lentus NBRC 16444, a genome-scale metabolic model of Bacillus lentus NBRC 16444: subsystems with one or two reactions
The model file names no subsystems; reactions are grouped by the subsystem or pathway that their identifiers have in BiGG, VMH, KEGG or MetaCyc, so a group may be only a fragment of its pathway.

- (R)-Propane-1,2-diol => H2O + Propanal in the cytosol. R Propane 1 2 diol dehydratase, no gene assigned.
- CoA + NAD+ + Propanal <=> H+ + NADH + Propanoyl-CoA in the cytosol. Methylmalonate-semialdehyde dehydrogenase (propanol) (EC 1.2.1.87), encoded by WP_066140359.1.
Subsystem: 1 2 Propanediol Catabolism

- ATP + 2 H+ + 2-Dehydro-D-gluconate => ADP + 6-Phospho-2-dehydro-D-gluconate in the cytosol. Dehydrogluconokinase (EC 2.7.1.13), encoded by WP_066145028.1.
- NADPH + 6-Phospho-2-dehydro-D-gluconate <=> 6-Phospho-D-gluconate + 2 H+ + NADP+ in the cytosol. Phosphogluconate 2 dehydrogenase (EC 1.1.1.43), encoded by WP_066136150.1.
Subsystem: Glycolysis

- 2-Oxoglutarate + H+ + Isochorismate => 2-Succinyl-6-hydroxy-2,4-cyclohexadiene-1-carboxylate + CO2 + Pyruvate in the cytosol. 2 succinyl 6 hydroxy 2 4 cyclohexadiene 1 carboxylate synthase (EC 2.2.1.9, 2.5.1.64, 4.1.1.71), encoded by WP_066145645.1.
Subsystem: Ubiquinone and other terpenoid-quinone biosynthesis

- CoA + 3-Oxoadipyl-CoA => Acetyl-CoA + Succinyl-CoA in the cytosol. 3-oxoadipyl-CoA thiolase (EC 2.3.1.174), encoded by WP_066136069.1 or WP_066144639.1.
Subsystem: Benzoate degradation

- Acyl carrier protein + H2O => Apoprotein + H+ + Pantetheine 4'-phosphate in the cytosol. [acyl-carrier-protein] phosphodiesterase (EC 3.1.4.14), encoded by WP_066139395.1 or WP_066145041.1.
Subsystem: Vitamins & Cofactor Biosynthesis

- ATP + CoA + Propionate (n-C3:0) => AMP + Propanoyl-CoA + Diphosphate in the cytosol. Acetyl-CoA synthase (propionate) (EC 6.2.1.17), encoded by WP_066136841.1.
- ATP + Bicarbonate + Propanoyl-CoA => ADP + H+ + (S)-Methylmalonyl-CoA + Phosphate in the cytosol. Propionyl-CoA carboxylase (EC 6.4.1.3), encoded by WP_066137519.1 or WP_066139948.1 or (WP_066137519.1 and WP_066139950.1).
Subsystem: Propanoate metabolism

- CoA + NAD+ + R Acetoin => Acetaldehyde + Acetyl-CoA + H+ + NADH in the cytosol. Acetoin dehydrogenase, encoded by WP_066136834.1 and WP_066136837.1 and WP_066136839.1.
Subsystem: Alternate Carbon, Butanediol Metabolism

- Acetyl phosphate + H2O => Acetate + H+ + Phosphate in the cytosol. Acylphosphatase (2) (EC 3.6.1.7), encoded by WP_082788594.1.
Subsystem: Pyruvate Met

- 5-amino-1-(5-phospho-D-ribosyl)imidazole + ATP + CO2 + H2O => 5-amino-1-(5-phospho-D-ribosyl)imidazole-4-carboxylate + ADP + 2 H+ + Phosphate in the cytosol. Phosphoribosylaminoimidazole carboxylase  ATP dependent, encoded by WP_066135625.1 and WP_066135626.1.
Subsystem: Purine metabolism (De novo)

- 2-Oxoglutarate + D-Alanine <=> D-Glutamate + Pyruvate in the cytosol. D-alanine transaminase (EC 2.6.1.21), encoded by WP_066145503.1.
Subsystem: Stickland Reaction

- Formaldehyde + H2O + NAD+ => Formate + 2 H+ + NADH in the cytosol. Aldehyde dehydrogenase  formaldehyde  NAD (EC 1.2.1.46), encoded by WP_066135815.1 or WP_066136815.1 or WP_066138205.1.
Subsystem: Redox Metabolism

- Allantoin [extracellular space] + H+ [extracellular space] <=> Allantoin [cytosol] + H+ [cytosol]. Allantoin transport in via proton symport, encoded by WP_066140372.1.
- ATP + IDP => ADP + ITP in the cytosol. Nucleoside diphosphate kinase  ATPIDP (EC 2.7.4.6), encoded by WP_066137796.1.
Subsystem: Purine metabolism

- Beta-Alanine + Pyruvate <=> L-Alanine + Malonate semialdehyde in the cytosol. B alanine pyruvate aminotransferase (EC 2.6.1.18), no gene assigned.
Subsystem: beta-Alanine metabolism

- Adenosine 5'-phosphosulfate + Reduced thioredoxin => AMP + 2 H+ + Sulfite + Oxidized thioredoxin in the cytosol. Adenosine 5'-phosphosulfate reductase; (EC 1.8.4.10), encoded by WP_066140960.1.
- 2 Reduced glutathione + Thiosulfate <=> Oxidized glutathione + Hydrogen sulfide + Sulfite in the cytosol. Thiosulfate Reductase (EC 2.8.1.3), no gene assigned.
Subsystem: Sulfur metabolism

- ATP [cytosol] + H2O [cytosol] + L-Arginine [extracellular space] => ADP [cytosol] + L-Arginine [cytosol] + H+ [cytosol] + Phosphate [cytosol]. L-arginine transport via ABC system (EC 3.6.3.21), encoded by WP_066140249.1 and WP_066140252.1 and WP_066140256.1.
Subsystem: ATP-driven transport

- H2O + NAD+ + Benzaldehyde => 2 H+ + NADH + Benzoate in the cytosol. Benzaldehyde dehydrogenase (EC 1.2.1.29), encoded by WP_066136673.1.
- H2O + NAD+ + 4-Hydroxybenzaldehyde => 4-Hydroxybenzoate + 2 H+ + NADH in the cytosol. VNDH 2 (EC 1.2.1.64), encoded by WP_066136673.1.
Subsystem: Aromatic Compound degradation

- H2O + Choline sulfate => Choline + H+ + Sulfate in the cytosol. CHOLINE-SULFATASE-RXN (EC 3.1.6.6), encoded by WP_066141133.1.
Subsystem: Alternate Carbon and Nitrogen source, Amines and Polyamines Metabolism

- D-Alanine + H2O + O2 => Hydrogen peroxide + Ammonium + Pyruvate in the cytosol. D amino acid oxidase (EC 1.4.3.3), encoded by WP_082788577.1.
Subsystem: Other Amino Acid Metabolism

- 2-Dehydro-3-deoxy-D-gluconate [extracellular space] + H+ [extracellular space] <=> 2-Dehydro-3-deoxy-D-gluconate [cytosol] + H+ [cytosol]. 2-dehydro-3-deoxy-D-gluconate transport via proton symport, reversible, encoded by WP_066137693.1.
- H+ [extracellular space] + D-Sorbitol [extracellular space] => H+ [cytosol] + D-Sorbitol [cytosol]. D sorbitol transport in via proton symport, encoded by WP_066140311.1.
Subsystem: Secondary transporters

- Dihydroneopterin => Glycolaldehyde + 2 Amino 4 hydroxy 6 hydroxymethyl 7 8 dihydropteridine in the cytosol. Dihydroneopterin aldolase, encoded by WP_066146259.1.
- 4-Aminobenzoate + 2 Amino 4 hydroxy 6 hydroxymethyl 7 8 dihydropteridine => Dihydropteroate + H2O in the cytosol. Dihydropteroate synthase, encoded by WP_066146256.1.
Subsystem: Folate biosynthesis

- 3 H+ + Malonyl-[acyl-carrier protein] + 2 NADPH + Octadecanoyl-ACP (n-C18:0ACP) => Acyl carrier protein + CO2 + H2O + 2 NADP+ + Eicosanoyl-ACP (n-C20:0) in the cytosol. Fatty acid biosynthesis (n-C20:0), no gene assigned.
Subsystem: Fatty acid synthesis

- 2 Fe3+ [extracellular space] + Ubiquinol [cytosol] => 2 Fe2+ [extracellular space] + 2 H+ [extracellular space] + Ubiquinone [cytosol]. Quinon:iron(III) oxidoreductase, no gene assigned.
Subsystem: Energy Metabolism

- Alpha-D-Galactose 1-phosphate + H+ + UTP <=> Diphosphate + UDPgalactose in the cytosol. Galactose 1 phosphate uridylyltransferase (EC 2.7.7.64), encoded by WP_066141388.1.
Subsystem: Galactose metabolism

- Glycine + H+ + Lipoylprotein => CO2 + S Aminomethyldihydrolipoylprotein in the cytosol. Glycine-cleavage complex (EC 1.4.4.2), no gene assigned.
Subsystem: Glycine, serine and threonine metabolism

- 5,6,7,8-Tetrahydrofolate + S Aminomethyldihydrolipoylprotein => 5,10-Methylenetetrahydrofolate + Ammonium + Dihydrolipolprotein in the cytosol. Glycine cleavage complex (EC 2.1.2.10), no gene assigned.
Subsystem: One carbon pool by folate

- 3 H2O + Beta-1,3/1,4-glucan (Barley, n=4, Glc beta1->3,4 Glc) => 4 D-Glucose in the cytosol. Glucan hydrolysis by beta-1,4- and beta-1,3 glucosidase, encoded by WP_066136233.1.
- 5 H2O + Beta-1,3/1,4-glucan (Barley, n=6, Glc beta1->3,4 Glc) => 6 D-Glucose in the cytosol. Glucan hydrolysis by beta-1,4- and beta-1,3 glucosidase, encoded by WP_066136233.1.
Subsystem: Glucan Metabolism

- 2-Hydroxyhepta-2-4-dienedioate <=> 2-Oxohept-3-ene-1,7-dioate in the cytosol. 2-hydroxyhepta-2,4-diene-1,7-dioate isomerase, encoded by WP_066136365.1.
Subsystem: Tyrosine metabolism

- Hydroxymethylglutaryl CoA => Acetoacetate + Acetyl-CoA in the cytosol. Hydroxymethylglutaryl-CoA lyase (EC 4.1.3.4), encoded by WP_066137547.1.
Subsystem: Terpenoid backbone biosynthesis

- 3-(3-hydroxy-phenyl)propionate [extracellular space] + H+ [extracellular space] <=> 3-(3-hydroxy-phenyl)propionate [cytosol] + H+ [cytosol]. 3-(3-hydroxyphenyl)propionate transport via proton symport, reversible, encoded by WP_066137741.1.
- H+ [extracellular space] + Phenylpropanoate [extracellular space] <=> H+ [cytosol] + Phenylpropanoate [cytosol]. 3-phenylpropionate transport via proton symport, reversible, encoded by WP_066140134.1.
Subsystem: Putative Transporters

- Potassium [cytosol] + H+ [extracellular space] => H+ [cytosol] + Potassium [extracellular space]. Potassium transport out via proton antiport, encoded by WP_066137430.1 or WP_066146825.1 or WP_066146827.1 or WP_066146832.1 or WP_066146835.1 or WP_066146838.1.
Subsystem: Channel-type facilitator

- H2O + Laminaribiose => 2 D-Glucose in the cytosol. Laminaribiase, encoded by WP_066136233.1.
Subsystem: Laminarine Metabolism

- D-Glucose 6-phosphate => 1D-myo-Inositol 1-phosphate in the cytosol. Myo Inositol 1 phosphate synthase (EC 5.5.1.4), encoded by WP_066138154.1.
Subsystem: Inositol phosphate metabolism

- CoA + Malonate semialdehyde + NAD+ => Acetyl-CoA + CO2 + NADH in the cytosol. Methylmalonate-semialdehyde dehydrogenase (malonic semialdehyde) (EC 1.2.1.27), encoded by WP_066140359.1.
Subsystem: Inositol Metabolism

- H+ + 5,10-Methylenetetrahydrofolate + 2 NADH + Ferredoxin (oxidized form 4:2) <=> 5-Methyltetrahydrofolate + 2 NAD+ + Ferredoxin (reduced form 4:2) in the cytosol. 5,10-methylenetetrahydrofolate reductase (Ferredoxin) Electron bifurcating, no gene assigned.
Subsystem: Wood Ljungadhl Pathway

- H+ + Nicotinate + 5-Phospho-alpha-D-ribose 1-diphosphate => Nicotinate D-ribonucleotide + Diphosphate in the cytosol. NAPRTase (EC 2.4.2.11), encoded by WP_066144941.1.
Subsystem: Nicotinate and nicotinamide metabolism

- H2O + NMN => Phosphate + N Ribosylnicotinamide C11H15N2O5 in the cytosol. Nicotinamide ribonucleotide phosphohydrolase (EC 3.1.3.5), encoded by WP_066142117.1.
- Phosphate + N Ribosylnicotinamide C11H15N2O5 <=> H+ + Nicotinamide + Alpha-D-Ribose 1-phosphate in the cytosol. Purine nucleoside phosphorylase (EC 2.4.2.1), encoded by WP_066137636.1 or WP_066138007.1.
Subsystem: NAD Metabolism

- ATP + H2O => ADP + H+ + Phosphate in the cytosol. Nucleoside-triphosphatase (ATP) (EC 3.6.4.9), encoded by WP_066137368.1 or WP_066139789.1 or WP_066146244.1.
- ATP + H2O => ADP + H+ + Phosphate in the cytosol. ATP maintenance requirement (EC 3.6.1.15, 3.6.1.3, 3.6.1.5), spontaneous (no gene).
Subsystem: Biomass and maintenance functions

- Nitrate + Reduced thioredoxin => H2O + Nitrite + Oxidized thioredoxin in the cytosol. NTRARz, encoded by WP_066144852.1.
Subsystem: Nitrite metabolism

- Phenylacetic acid [extracellular space] <=> Phenylacetic acid [periplasm]. Phenylacetic acid transport via outer membrane porin, encoded by WP_066146551.1.
Subsystem: Aromatic Acid Breakdown

- ATP + Bicarbonate + Pyruvate => ADP + H+ + Oxaloacetate + Phosphate in the cytosol. Pyruvate carboxylase (EC 6.4.1.1), encoded by WP_066139950.1.
- NAD+ + Dihydrolipoamide => H+ + NADH + Lipoamide in the cytosol. Pyruvate dehydrogenase (dihydrolipoamide dehydrogenase) reversible (EC 1.8.1.4), encoded by WP_066140085.1 or WP_066142684.1.
Subsystem: TCA cycle

- H+ + Pyruvate + Lipoamide => CO2 + S-Acetyldihydrolipoamide in the cytosol. Pyruvate dehydrogenase (lipoamide) (EC 1.2.4.1), no gene assigned.
- CoA + S-Acetyldihydrolipoamide <=> Acetyl-CoA + Dihydrolipoamide in the cytosol. Pyruvate dehydrogenase (dihydrolipoamide) reversible (EC 2.3.1.12), no gene assigned.
Subsystem: Gluconeogenesis

- D-4'-Phosphopantothenate + CTP + L-Cysteine => N-((R)-4-Phosphopantothenoyl)-L-cysteine + CDP + H+ + Phosphate in the cytosol. Phosphopantothenate-cysteine ligase (EC 6.3.2.5), encoded by WP_066139807.1.
Subsystem: Vitamins and Cofactor Biosynthesis

- 399 H2O + Pullulan (n=1200 repeat units, alpha-1,4 and alph-1,6 bounds) => 400 Maltotriose in the extracellular space. Pullulane hydrolysis by alpha-1,6 pullulanase and ?, encoded by WP_066145540.1.
Subsystem: Starch metabolism

- O2 + Pyridoxine => Hydrogen peroxide + Pyridoxal in the cytosol. Pyridoxine oxidase (EC 1.4.3.5), no gene assigned.
Subsystem: Vitamin B6 metabolism

- H2O + Raffinose => D-Fructose + Melibiose in the cytosol. Raffinose hydrolyzing enzyme (EC 3.2.1.26), encoded by WP_066143763.1.
Subsystem: Raffinose Metabolism

- H2O + Raffinose => D-Fructose + Melibiose in the periplasm. Raffinose hydrolase (EC 3.2.1.26), no gene assigned.
Subsystem: Alternate Carbon source

- ATP + H+ + Sulfate => Adenosine 5'-phosphosulfate + Diphosphate in the cytosol. Sulfate adenylyltransferase (EC 2.7.7.4), encoded by WP_066138381.1 or WP_082788560.1.
Subsystem: Nucleotides

- Phosphoenolpyruvate [cytosol] + D-Sorbitol [extracellular space] => Pyruvate [cytosol] + D-Sorbitol 6-phosphate [cytosol]. D-sorbitol transport via PEP:Pyr PTS, no gene assigned.
Subsystem: PEP-dependent transporter

- ATP [cytosol] + H2O [cytosol] + Succinate [extracellular space] => ADP [cytosol] + H+ [cytosol] + Phosphate [cytosol] + Succinate [cytosol]. Succinate transport via ABC system, encoded by WP_066138065.1.
Subsystem: SUCC transport

- DTDP-L-rhamnose + NADP+ <=> DTDP-4-dehydro-6-deoxy-L-mannose + H+ + NADPH in the cytosol. DTDP-4-dehydrorhamnose reductase (EC 1.1.1.133), encoded by WP_082788845.1.
Subsystem: Lipopolysaccharide biosynthesis

- Hydrogen peroxide + Reduced thioredoxin => 2 H2O + Oxidized thioredoxin in the cytosol. Hydrogen peroxide reductase (thioredoxin) (EC 1.11.1.16), encoded by (WP_066137014.1 and WP_066145448.1) or (WP_066142030.1 and WP_066144852.1) or (WP_066142082.1 and WP_066145448.1).
Subsystem: Cofactor and Prosthetic Group Metabolism

- H2O + Thiamin => 4-Amino-5-hydroxymethyl-2-methylpyrimidine + 4-Methyl-5-(2-hydroxyethyl)-thiazole + H+ in the cytosol. Thiaminase (EC 3.5.99.2), encoded by WP_082788598.1.
Subsystem: Thiamine metabolism

- 2-Oxoglutarate + L-Tryptophan <=> L-Glutamate + Indolepyruvate in the cytosol. Tryptophan transaminase (EC 2.6.1.27), encoded by WP_066142354.1 or WP_066145043.1.
Subsystem: Tryptophan metabolism

- H2O + UDP-N-acetyl-D-glucosamine => N-Acetyl-D-mannosamine + H+ + UDP in the cytosol. UDP-N-acetyl-D-glucosamine 2-epimerase (Hydrolysis) (EC 5.1.3.7), encoded by WP_066143993.1 or WP_066144293.1.
Subsystem: Aminosugar metabolism

- 2 H+ + H2O + Urea => CO2 + 2 Ammonium in the cytosol. Urease (EC 3.5.1.5), encoded by WP_066141975.1 and WP_066141978.1 and WP_066141981.1.
Subsystem: UREA CYCLE